# Cyanoamino acid metabolism - Hydrocarboniclastica marina
KEGG pathway hmi00460
Organism: Hydrocarboniclastica marina (Prokaryotes > Bacteria > other Gammaproteobacteria > Hydrocarboniclastica)
Genes are placed on KEGG's reference pathway by orthology. The organism may not use every step.
Class: Metabolism > Metabolism of other amino acids

[Reactions]
  Formamide => Ammonia. Formamide + H2O <=> Formate + Ammonia (R00524, EC 3.5.1.49). Catalysed by formamidase: soil367_09485; formamidase: soil367_16765.
  L-Asparagine => L-Aspartate. L-Asparagine + H2O <=> L-Aspartate + Ammonia (R00485, EC 3.5.1.1). Catalysed by L-asparaginase: soil367_12665.
  3-Cyano-L-alanine => gamma-Glutamyl-beta-cyanoalanine. 3-Cyano-L-alanine + L-Glutamate <=> gamma-Glutamyl-beta-cyanoalanine + H2O (R03970, EC 2.3.2.2). Catalysed by gamma-glutamyltranspeptidase / glutathione hydrolase: ggt (soil367_01575).
  3-Aminopropiononitrile => gamma-Glutamyl-beta-aminopropiononitrile. 3-Aminopropiononitrile + L-Glutamate <=> gamma-Glutamyl-beta-aminopropiononitrile + H2O (R03971, EC 2.3.2.2). Catalysed by gamma-glutamyltranspeptidase / glutathione hydrolase: ggt.
  Glycine <=> L-Serine. 5,10-Methylenetetrahydrofolate + Glycine + H2O <=> Tetrahydrofolate + L-Serine (R00945, EC 2.1.2.1). Catalysed by glycine hydroxymethyltransferase: soil367_03535.
